betaKlotho-mediated ligand binding

Organism: Mus musculus
Source: Reactome R-MMU-1307965

Inferred computationally, by protein orthology, from the curated human pathway; names of forms and residue numbers follow that pathway's proteins.

References, PMID: 19063940, 17623664

Parent pathway: FGFR4 ligand binding and activation

Steps in order:

Step 1. FGFR4 binds HS:KLB:FGF19
2 KLB [plasma membrane] + HS [extracellular region] + 2 Fgf15 [extracellular region] + 2 FGFR4 [plasma membrane] => FGFR4:HS:KLB:FGF19 [plasma membrane]
Activators (+): HS [extracellular region]
Where:
  HS = heparan sulfate
  FGFR4:HS:KLB:FGF19 = complex of 2 KLB, HS, 2 Fgf15, 2 FGFR4
References, PMID: 20080590, 17339340, 19063940, 17623664
Next: step 2

Step 2. Autocatalytic phosphorylation of BetaKlotho-bound FGFR4
FGFR4:HS:KLB:FGF19 [plasma membrane] + 10 ATP [cytosol] => Activated FGFR4 bound to FGF19:BetaKlotho [plasma membrane] + 10 ADP [cytosol]
Catalysed by: FGFR4:HS:KLB:FGF19 [plasma membrane], protein tyrosine kinase activity (EC 2.7.10.2)
Where:
  Activated FGFR4 bound to FGF19:BetaKlotho = complex of 2 KLB, 2 Fgf15, 2 p-5Y-FGFR4 (Fgfr4)
  p-5Y-FGFR4 (Fgfr4): with O4'-phospho-L-tyrosine at 643, O4'-phospho-L-tyrosine at 642, O4'-phospho-L-tyrosine at 719, O4'-phospho-L-tyrosine at 754, O4'-phospho-L-tyrosine at 764
References, PMID: 17339340, 20080590, 19063940, 1656221, 8622701, 1379698, 17623664
Leads on, in another pathway, to: Activated FGFR4 binds PLCG1 (in Phospholipase C-mediated cascade; FGFR4); Activated FGFR4 binds FRS2 (in FRS-mediated FGFR4 signaling); Activated FGFR4 binds FRS3 (in FRS-mediated FGFR4 signaling); Activated FGFR4 binds SHC1 (in SHC-mediated cascade:FGFR4)

Participating genes (3): Fgf15, Fgfr4, Klb